Organism: Scedosporium apiospermum. Proteins placed by automatic annotation (unreviewed entries).

Sub-pathway: glycerone phosphate from glycerol (oxidative route)
Step 2 of 2: glycerone kinase (EC 2.7.1.29); triokinase (EC 2.7.1.28). Genes: SAPIO_CDS10316 (A0A084FV52), SAPIO_CDS4055 (A0A084G971)
  dihydroxyacetone + ATP = dihydroxyacetone phosphate + ADP + H(+) [RHEA:15773]
  D-glyceraldehyde + ATP = D-glyceraldehyde 3-phosphate + ADP + H(+) [RHEA:13941]

Pathway: glycerol fermentation (polyol metabolism) in Scedosporium apiospermum.
